Cell division > cell cycle organisation > cell cycle control > CYCLIN-dependent protein kinase complex
Lotus japonicus, MapMan bin assignment (MapMan store resource 543)

Identifier: 13.2.1.2
Parent bin: Cell division > cell cycle organisation > cell cycle control
Child terms with annotated genes: Cell division > cell cycle organisation > cell cycle control > CYCLIN-dependent protein kinase complex > catalytic component CDKA (2); Cell division > cell cycle organisation > cell cycle control > CYCLIN-dependent protein kinase complex > catalytic component CDKB (2); Cell division > cell cycle organisation > cell cycle control > CYCLIN-dependent protein kinase complex > catalytic component CDKC (2); Cell division > cell cycle organisation > cell cycle control > CYCLIN-dependent protein kinase complex > catalytic component CDKD (1); Cell division > cell cycle organisation > cell cycle control > CYCLIN-dependent protein kinase complex > catalytic component CDKE (2); Cell division > cell cycle organisation > cell cycle control > CYCLIN-dependent protein kinase complex > catalytic component CDKF (1); Cell division > cell cycle organisation > cell cycle control > CYCLIN-dependent protein kinase complex > catalytic component CDKG (2); Cell division > cell cycle organisation > cell cycle control > CYCLIN-dependent protein kinase complex > scaffolding component CKS (1)

Cell division > cell cycle organisation > cell cycle control > CYCLIN-dependent protein kinase complex > catalytic component CDKA (2):
lotjagi4g1v0028400, lotjagi6g1v0264500

Cell division > cell cycle organisation > cell cycle control > CYCLIN-dependent protein kinase complex > catalytic component CDKB (2):
- lotjagi3g1v0346400
- lotjagi5g1v0000600

Cell division > cell cycle organisation > cell cycle control > CYCLIN-dependent protein kinase complex > catalytic component CDKC (2):
- lotjagi1g1v0054500
- lotjagi6g1v0188800

Cell division > cell cycle organisation > cell cycle control > CYCLIN-dependent protein kinase complex > catalytic component CDKD (1):
- lotjagi1g1v0729700

Cell division > cell cycle organisation > cell cycle control > CYCLIN-dependent protein kinase complex > catalytic component CDKE (2):
lotjagi1g1v0324500, lotjagi1g1v0421600

Cell division > cell cycle organisation > cell cycle control > CYCLIN-dependent protein kinase complex > catalytic component CDKF (1):
lotjagi4g1v0448100

Cell division > cell cycle organisation > cell cycle control > CYCLIN-dependent protein kinase complex > catalytic component CDKG (2):
lotjagi4g1v0329300, lotjagi4g1v0223400

Cell division > cell cycle organisation > cell cycle control > CYCLIN-dependent protein kinase complex > scaffolding component CKS (1):
lotjagi3g1v0484000
